One subsystem of EMBL GEMs Moheibacter sediminis CGMCC 1 12708, a genome-scale metabolic model of Moheibacter sediminis CGMCC 1 12708: 3 reactions and 1 gene.
The model file names no subsystems; reactions are grouped by the subsystem or pathway that their identifiers have in BiGG, VMH, KEGG or MetaCyc, so a group may be only a fragment of its pathway.

1. Aminoacetaldehyde oxidation
   Aminoacetaldehyde + H2O + NAD+ -> Glycine + 2 H+ + NADH  (cytosol)
   Genes: WP_084017161.1

2. Sulfite reductase (menaquinol) periplasmic
   3 Menaquinol 8 [cytosol] + 2 H+ [periplasm] + Sulfite [periplasm] -> 3 Menaquinone 8 [cytosol] + 3 H2O [periplasm] + Hydrogen sulfide [periplasm]

3. Sulfite reductase (ferredoxin dependent)
   8 H+ + Sulfite + 3 Ferredoxin (reduced form 4:2) -> 3 H2O + Hydrogen sulfide + 3 Ferredoxin (oxidized form 4:2)  (cytosol)

Subsystem: Sulfur metabolism